amino acid metabolism > degradation > glutamate family > arginine;amino acid metabolism > synthesis > glutamate family > proline > pyrroline-5-carboxylate reductase
Chlamydomonas reinhardtii, MapMan bin assignment (MapMan 3, JGI v5.5)

Parent bin: amino acid metabolism > degradation > glutamate family > arginine;amino acid metabolism > synthesis > glutamate family > proline

Genes assigned to this bin (1):
- CHLRE_03g154550v5 (uncharacterized protein)
